A KEGG organism pathway
Organism: Actinacidiphila glaucinigra (Prokaryotes > Bacteria > Actinomycetota > Actinacidiphila)
Genes are placed on KEGG's reference pathway by orthology. The organism may not use every step.

## Reactions
* L-Asparaginyl-tRNA(Asn) => L-Aspartyl-tRNA(Asn). L-Asparaginyl-tRNA(Asn) + L-Glutamate + Orthophosphate + ADP <=> L-Aspartyl-tRNA(Asn) + L-Glutamine + ATP + H2O (R04212, EC 6.3.5.6). Catalysed by aspartyl-tRNA(Asn)/glutamyl-tRNA(Gln) amidotransferase subunit A: gatA (OIE69_14115), OIE69_35825; aspartyl-tRNA(Asn)/glutamyl-tRNA(Gln) amidotransferase subunit B: gatB (OIE69_14105); aspartyl-tRNA(Asn)/glutamyl-tRNA(Gln) amidotransferase subunit C: gatC (OIE69_14120).
* Glutaminyl-tRNA => L-Glutamyl-tRNA(Gln). Glutaminyl-tRNA + L-Glutamate + Orthophosphate + ADP <=> L-Glutamyl-tRNA(Gln) + L-Glutamine + ATP + H2O (R03905, EC 6.3.5.7). Catalysed by aspartyl-tRNA(Asn)/glutamyl-tRNA(Gln) amidotransferase subunit A: gatA, OIE69_35825; aspartyl-tRNA(Asn)/glutamyl-tRNA(Gln) amidotransferase subunit B: gatB; aspartyl-tRNA(Asn)/glutamyl-tRNA(Gln) amidotransferase subunit C: gatC.
* L-Glutamate => L-Glutamyl-tRNA(Glu). tRNA(Glu) + L-Glutamate + ATP <=> L-Glutamyl-tRNA(Glu) + Diphosphate + AMP (R05578, EC 6.1.1.17). Catalysed by glutamyl-tRNA synthetase: gltX (OIE69_13885).

## Other genes on the map
* OIE69_20690: tRNA-Ala [K14218]
* OIE69_23510: tRNA-Ala [K14218]
* OIE69_26195: tRNA-Ala [K14218]
* OIE69_26205: tRNA-Ala [K14218]
* OIE69_14810: tRNA-Arg [K14219]
* OIE69_20100: tRNA-Arg [K14219]
* OIE69_23375: tRNA-Arg [K14219]
* OIE69_25685: tRNA-Arg [K14219]
* OIE69_26745: tRNA-Asn [K14220]
* OIE69_26750: tRNA-Asn [K14220]
* OIE69_21910: tRNA-Asp [K14221]
* OIE69_21925: tRNA-Asp [K14221]
* OIE69_24750: tRNA-Cys [K14222]
* OIE69_31870: tRNA-Cys [K14222]
* OIE69_13855: tRNA-Gln [K14223]
* OIE69_13870: tRNA-Gln [K14223]
* OIE69_23835: tRNA-Gln [K14223]
* OIE69_13850: tRNA-Glu [K14224]
* OIE69_13860: tRNA-Glu [K14224]
* OIE69_13865: tRNA-Glu [K14224]
* OIE69_21930: tRNA-Glu [K14224]
* OIE69_21560: tRNA-Gly [K14225]
* OIE69_21825: tRNA-Gly [K14225]
* OIE69_21830: tRNA-Gly [K14225]
* OIE69_21835: tRNA-Gly [K14225]
* OIE69_26010: tRNA-Gly [K14225]
* OIE69_31875: tRNA-Gly [K14225]
* OIE69_25360: tRNA-His [K14226]
* OIE69_20660: tRNA-Ile [K14227]
* OIE69_10180: tRNA-Leu [K14228]
* OIE69_20785: tRNA-Leu [K14228]
* OIE69_24070: tRNA-Leu [K14228]
* OIE69_24950: tRNA-Leu [K14228]
* OIE69_29445: tRNA-Leu [K14228]
* OIE69_31055: tRNA-Leu [K14228]
* OIE69_21960: tRNA-Lys [K14229]
* OIE69_25110: tRNA-Lys [K14229]
* OIE69_25125: tRNA-Lys [K14229]
* OIE69_25185: tRNA-Lys [K14229]
* OIE69_09195: tRNA-Met [K14230]
* OIE69_15555: tRNA-Met [K14230]
* OIE69_15565: tRNA-Met [K14230]
* OIE69_17865: tRNA-Met [K14230]
* OIE69_26755: tRNA-Ile [K14230]
* OIE69_21920: tRNA-Phe [K14231]
* OIE69_08470: tRNA-Pro [K14232]
* OIE69_19715: tRNA-Pro [K14232]
* OIE69_26015: tRNA-Pro [K14232]
* OIE69_31160: tRNA-Pro [K14232]
* OIE69_18940: tRNA-OTHER [K14233]
* OIE69_19805: tRNA-Ser [K14233]
* OIE69_20010: tRNA-Ser [K14233]
* OIE69_20105: tRNA-Ser [K14233]
* OIE69_20175: tRNA-Ser [K14233]
* OIE69_13010: tRNA-Thr [K14234]
* OIE69_17870: tRNA-Thr [K14234]
* OIE69_18960: tRNA-Thr [K14234]
* OIE69_22125: tRNA-Thr [K14234]
* OIE69_17810: tRNA-Trp [K14235]
* OIE69_36035: tRNA-Trp [K14235]
* OIE69_37390: tRNA-Trp [K14235]
* OIE69_17930: tRNA-Tyr [K14236]
* OIE69_27525: tRNA-Val [K14237]
* OIE69_31855: tRNA-Val [K14237]
* OIE69_31860: tRNA-Val [K14237]
* OIE69_31865: tRNA-Val [K14237]
* OIE69_31925: tRNA-Val [K14237]
* OIE69_31965: tRNA-Val [K14237]
* OIE69_38495: tRNA-Sec [K14238]

This pathway is Aminoacyl-tRNA biosynthesis - Actinacidiphila glaucinigra.
KEGG pathway agla00970
Class: Genetic Information Processing > Translation
